One subsystem of Gut microbiome atlas model msp_0704, a genome-scale metabolic model of unclassified Clostridiales 5 (metagenomic species pangenome msp_0704): 3 reactions.
The model file names no subsystems; reactions are grouped by the subsystem or pathway that their identifiers have in BiGG, VMH, KEGG or MetaCyc, so a group may be only a fragment of its pathway.

1. ATP:acetate phosphotransferase, EC 2.7.2.1, 2.7.2.15
   ADP + Acetylphosphate → ATP + Acetate + H+  (cytosol)

2. rxn01758
   H2O + NAD + 3-Sulfinoalanine → NADH + H+ + L-Cysteate  (cytosol)

3. (5-Glutamyl)-peptide:amino-acid 5-glutamyltransferase, EC 2.3.2.2
   H+ + Taurine + (5-L-Glutamyl)-peptide ⇌ 5-Glutamyl-taurine + Peptide  (cytosol)

Subsystem: Taurine and hypotaurine metabolism